Organism: Noviherbaspirillum humi. Proteins placed by automatic annotation (unreviewed entries).

Sub-pathway: 1-deoxy-D-xylulose 5-phosphate from D-glyceraldehyde 3-phosphate and pyruvate
Step 1 of 1: 1-deoxy-D-xylulose-5-phosphate synthase (EC 2.2.1.7). Genes: dxs (SAMN06265795_102652, A0A239EFH7)
  D-glyceraldehyde 3-phosphate + pyruvate + H(+) = 1-deoxy-D-xylulose 5-phosphate + CO2 [RHEA:12605]

Pathway: 1-deoxy-D-xylulose 5-phosphate biosynthesis (metabolic intermediate biosynthesis) in Noviherbaspirillum humi.
